FMN biosynthesis in Actinophytocola xanthii

Class: Cofactor biosynthesis. Proteins placed by automatic annotation (unreviewed entries).

Sub-pathway: FMN from riboflavin (ATP route)
Step 1 of 1: riboflavin kinase (EC 2.7.1.26); FAD synthase (EC 2.7.7.2). Genes: BU204_36535 (A0A1Q8BVY0)
  riboflavin + ATP = FMN + ADP + H(+) [RHEA:14357]
  FMN + ATP + H(+) = FAD + diphosphate [RHEA:17237]
